Chlorophyll biosynthesis in Fuscovulum blasticum DSM 2131

Class: Porphyrin-containing compound metabolism. Proteins placed by automatic annotation (unreviewed entries).

Member: magnesium-protoporphyrin IX monomethyl ester (oxidative) cyclase (EC 1.14.13.81). Genes: acsF (C5F44_15910, A0A2T4J560)
  Mg-protoporphyrin IX 13-monomethyl ester + 3 NADPH + 3 O2 + 2 H(+) = 3,8-divinyl protochlorophyllide a + 3 NADP(+) + 5 H2O [RHEA:33235]
